Organism: Lentilactobacillus hilgardii DSM 20176 = ATCC 8290. Proteins placed by automatic annotation (unreviewed entries).

Member: coproporphyrin ferrochelatase (EC 4.99.1.9). Genes: hemH (HMPREF0519_1127, C0XIR6)
  Fe-coproporphyrin III + 2 H(+) = coproporphyrin III + Fe(2+) [RHEA:49572]

Pathway: protoheme biosynthesis (porphyrin-containing compound metabolism) in Lentilactobacillus hilgardii DSM 20176 = ATCC 8290.
